Organism: Galdieria sulphuraria
Source: MapMan bin assignment (Mercator4 X4, Ensembl Plants 39)

Genes assigned to this bin (10):
Gasu_06500 Gasu_07580 Gasu_07590 Gasu_12830 Gasu_17400 Gasu_34680 Gasu_37520 Gasu_42790 Gasu_43720 Gasu_54970

MapMan bin: Enzyme classification > EC_2 transferases > EC_2 > 1 transferase transferring one-carbon group
Identifier: 50.2.1
Parent bin: Enzyme classification > EC_2 transferases
